MapMan bin: Lipid metabolism > lipid trafficking > endoplasmic reticulum-plastid lipid transfer > phospholipid transverse translocation
Species: Digitaria exilis
Database: MapMan bin assignment (PLAZA 5.0)
Identifier: 5.8.2.1
Parent bin: Lipid metabolism > lipid trafficking > endoplasmic reticulum-plastid lipid transfer
Child terms with annotated genes: Lipid metabolism > lipid trafficking > endoplasmic reticulum-plastid lipid transfer > phospholipid transverse translocation > ALA-ALIS flippase complex (34); Lipid metabolism > lipid trafficking > endoplasmic reticulum-plastid lipid transfer > phospholipid transverse translocation > phospholipid scramblase (2)

Lipid metabolism > lipid trafficking > endoplasmic reticulum-plastid lipid transfer > phospholipid transverse translocation > ALA-ALIS flippase complex (34):
Dexi1A01G0005910 Dexi2A01G0026110 Dexi2A01G0031670 Dexi2B01G0024710 Dexi2B01G0030560 Dexi3A01G0014260 Dexi3A01G0018170 Dexi3B01G0014450 Dexi3B01G0018590 Dexi4A01G0013310 Dexi4A01G0015630 Dexi4A01G0019990 Dexi4B01G0013410 Dexi4B01G0015570 Dexi4B01G0019520 Dexi5A01G0013080 Dexi5B01G0013360 Dexi6A01G0012250 Dexi6B01G0010480 Dexi7A01G0003570 Dexi7B01G0004460 Dexi9A01G0006190 Dexi9A01G0023640 Dexi9A01G0036670 Dexi9A01G0036680
Dexi9A01G0037010 Dexi9A01G0037020 Dexi9A01G0048870 Dexi9B01G0005900 Dexi9B01G0023090 Dexi9B01G0035330 Dexi9B01G0035340 Dexi9B01G0035840 Dexi9B01G0035850

Lipid metabolism > lipid trafficking > endoplasmic reticulum-plastid lipid transfer > phospholipid transverse translocation > phospholipid scramblase (2):
Dexi7A01G0017690 Dexi7B01G0018310
